A KEGG organism pathway
Organism: Antrostomus carolinensis (chuck-will's-widow) (Eukaryotes > Animals > Birds > other Neoaves)
Projected from a reference pathway through KEGG orthologs, so not all of it need apply to this organism.
Only part of this genome's gene assignments is listed here.

[Reaction sequence 1]
1. Pyruvate + Thiamin diphosphate => 2-(alpha-Hydroxyethyl)thiamine diphosphate. Pyruvate + Thiamin diphosphate <=> 2-(alpha-Hydroxyethyl)thiamine diphosphate + CO2 (R00014, EC 1.2.4.1). Catalysed by pyruvate dehydrogenase E1 component subunit alpha: PDHA1 (104524327); pyruvate dehydrogenase E1 component subunit beta: PDHB (104529913).
2. 2-(alpha-Hydroxyethyl)thiamine diphosphate + Enzyme N6-(lipoyl)lysine <=> [Dihydrolipoyllysine-residue acetyltransferase] S-acetyldihydrolipoyllysine + Thiamin diphosphate (R03270, EC 1.2.4.1). Catalysed by pyruvate dehydrogenase E1 component subunit alpha: PDHA1; pyruvate dehydrogenase E1 component subunit beta: PDHB.
3. [Dihydrolipoyllysine-residue acetyltransferase] S-acetyldihydrolipoyllysine => Acetyl-CoA + Enzyme N6-(dihydrolipoyl)lysine. Acetyl-CoA + Enzyme N6-(dihydrolipoyl)lysine <=> CoA + [Dihydrolipoyllysine-residue acetyltransferase] S-acetyldihydrolipoyllysine (R02569, EC 2.3.1.12). Catalysed by pyruvate dehydrogenase E2 component (dihydrolipoyllysine-residue acetyltransferase): DLAT (104518452).
Alternative to steps 1-3: Pyruvate => Acetyl-CoA. Pyruvate + CoA + NAD+ <=> Acetyl-CoA + CO2 + NADH + H+ (R00209, EC 1.2.1.104). Catalysed by pyruvate dehydrogenase E1 component subunit alpha: PDHA1; pyruvate dehydrogenase E1 component subunit beta: PDHB; dihydrolipoyl dehydrogenase: DLD (104530936); pyruvate dehydrogenase E2 component (dihydrolipoyllysine-residue acetyltransferase): DLAT.
4. Enzyme N6-(dihydrolipoyl)lysine <=> Enzyme N6-(lipoyl)lysine. Enzyme N6-(dihydrolipoyl)lysine + NAD+ <=> Enzyme N6-(lipoyl)lysine + NADH + H+ (R07618, EC 1.8.1.4). Catalysed by dihydrolipoyl dehydrogenase: DLD.

[Reaction sequence 2 (genes listed for only part of it)]
1. Glycine + Lipoylprotein <=> [Protein]-S8-aminomethyldihydrolipoyllysine + CO2 (R03425, EC 1.4.4.2). Catalysed by glycine cleavage system P protein (glycine dehydrogenase): GLDC (104527021).
2. [Protein]-S8-aminomethyldihydrolipoyllysine + Tetrahydrofolate <=> Dihydrolipoylprotein + 5,10-Methylenetetrahydrofolate + Ammonia. Reaction R04125.
3. Dihydrolipoylprotein <=> Lipoylprotein. Dihydrolipoylprotein + NAD+ <=> Lipoylprotein + NADH + H+ (R03815, EC 1.8.1.4). Catalysed by dihydrolipoyl dehydrogenase: DLD.
4. From the substrate of step 2: Glycine + Tetrahydrofolate => Ammonia + 5,10-Methylenetetrahydrofolate. Glycine + Tetrahydrofolate + NAD+ <=> 5,10-Methylenetetrahydrofolate + Ammonia + CO2 + NADH + H+ (R01221, EC 1.4.1.27). Catalysed by glycine cleavage system P protein (glycine dehydrogenase): GLDC; dihydrolipoyl dehydrogenase: DLD; glycine cleavage system H protein: GCSH (104522746).

[Further reactions]
Octanoyl-[acp] => [Lipoyl-carrier protein E2]-N6-octanoyl-L-lysine. Octanoyl-[acp] + Lipoyl-carrier protein E2 <=> [Lipoyl-carrier protein E2]-N6-octanoyl-L-lysine + Acyl-carrier protein (R12427, EC 2.3.1.181). Catalysed by lipoyltransferase 1: LIPT1 (104527557).
Dihydrolipoylprotein => Enzyme N6-(dihydrolipoyl)lysine. Dihydrolipoylprotein + Lipoyl-carrier protein E2 <=> Glycine cleavage system H + Enzyme N6-(dihydrolipoyl)lysine (R12432, EC 2.3.1.204). Catalysed by lipoyltransferase 1: LIPT1.
Links Enzyme N6-(dihydrolipoyl)lysine + 2-Methylpropanoyl-CoA and [Dihydrolipoyllysine-residue (2-methylpropanoyl)transferase] S-(2-methylpropanoyl)dihydrolipoyllysine. 2-Methylpropanoyl-CoA + Enzyme N6-(dihydrolipoyl)lysine <=> CoA + [Dihydrolipoyllysine-residue (2-methylpropanoyl)transferase] S-(2-methylpropanoyl)dihydrolipoyllysine (R02662, EC 2.3.1.168). Catalysed by 2-oxoisovalerate dehydrogenase E2 component (dihydrolipoyl transacylase): DBT (104519309).
Links Enzyme N6-(dihydrolipoyl)lysine + (S)-2-Methylbutanoyl-CoA and [Dihydrolipoyllysine-residue (2-methylpropanoyl)transferase] S-(2-methylbutanoyl)dihydrolipoyllysine. (S)-2-Methylbutanoyl-CoA + Enzyme N6-(dihydrolipoyl)lysine <=> CoA + [Dihydrolipoyllysine-residue (2-methylpropanoyl)transferase] S-(2-methylbutanoyl)dihydrolipoyllysine (R03174, EC 2.3.1.168). Catalysed by 2-oxoisovalerate dehydrogenase E2 component (dihydrolipoyl transacylase): DBT.
Links Enzyme N6-(dihydrolipoyl)lysine + 3-Methylbutanoyl-CoA and [Dihydrolipoyllysine-residue (2-methylpropanoyl)transferase] S-(3-methylbutanoyl)dihydrolipoyllysine. 3-Methylbutanoyl-CoA + Enzyme N6-(dihydrolipoyl)lysine <=> CoA + [Dihydrolipoyllysine-residue (2-methylpropanoyl)transferase] S-(3-methylbutanoyl)dihydrolipoyllysine (R04097, EC 2.3.1.168). Catalysed by 2-oxoisovalerate dehydrogenase E2 component (dihydrolipoyl transacylase): DBT.
2-Oxoglutarate + Thiamin diphosphate => 3-Carboxy-1-hydroxypropyl-ThPP. 2-Oxoglutarate + Thiamin diphosphate <=> 3-Carboxy-1-hydroxypropyl-ThPP + CO2 (R00621, EC 1.2.4.2). Catalysed by 2-oxoglutarate dehydrogenase E1 component: OGDHL (104523568).
3-Carboxy-1-hydroxypropyl-ThPP + Enzyme N6-(lipoyl)lysine <=> [Dihydrolipoyllysine-residue succinyltransferase] S-succinyldihydrolipoyllysine + Thiamin diphosphate (R03316, EC 1.2.4.2). Catalysed by 2-oxoglutarate dehydrogenase E1 component: OGDHL.
Links Thiamin diphosphate + 3-Methyl-2-oxobutanoic acid and 2-Methyl-1-hydroxypropyl-ThPP. 3-Methyl-2-oxobutanoic acid + Thiamin diphosphate <=> 2-Methyl-1-hydroxypropyl-ThPP + CO2 (R07599, EC 1.2.4.4). Catalysed by 2-oxoisovalerate dehydrogenase E1 component subunit beta: BCKDHB (104523948).
Links 2-Methyl-1-hydroxypropyl-ThPP + Enzyme N6-(lipoyl)lysine and Thiamin diphosphate + [Dihydrolipoyllysine-residue (2-methylpropanoyl)transferase] S-(2-methylpropanoyl)dihydrolipoyllysine. 2-Methyl-1-hydroxypropyl-ThPP + Enzyme N6-(lipoyl)lysine <=> [Dihydrolipoyllysine-residue (2-methylpropanoyl)transferase] S-(2-methylpropanoyl)dihydrolipoyllysine + Thiamin diphosphate (R07600, EC 1.2.4.4). Catalysed by 2-oxoisovalerate dehydrogenase E1 component subunit beta: BCKDHB.
Links Thiamin diphosphate + 4-Methyl-2-oxopentanoate and 3-Methyl-1-hydroxybutyl-ThPP. 4-Methyl-2-oxopentanoate + Thiamin diphosphate <=> 3-Methyl-1-hydroxybutyl-ThPP + CO2 (R07601, EC 1.2.4.4). Catalysed by 2-oxoisovalerate dehydrogenase E1 component subunit beta: BCKDHB.
Links 3-Methyl-1-hydroxybutyl-ThPP + Enzyme N6-(lipoyl)lysine and Thiamin diphosphate + [Dihydrolipoyllysine-residue (2-methylpropanoyl)transferase] S-(3-methylbutanoyl)dihydrolipoyllysine. 3-Methyl-1-hydroxybutyl-ThPP + Enzyme N6-(lipoyl)lysine <=> [Dihydrolipoyllysine-residue (2-methylpropanoyl)transferase] S-(3-methylbutanoyl)dihydrolipoyllysine + Thiamin diphosphate (R07602, EC 1.2.4.4). Catalysed by 2-oxoisovalerate dehydrogenase E1 component subunit beta: BCKDHB.
Links Thiamin diphosphate + (S)-3-Methyl-2-oxopentanoic acid and 2-Methyl-1-hydroxybutyl-ThPP. (S)-3-Methyl-2-oxopentanoic acid + Thiamin diphosphate <=> 2-Methyl-1-hydroxybutyl-ThPP + CO2 (R07603, EC 1.2.4.4). Catalysed by 2-oxoisovalerate dehydrogenase E1 component subunit beta: BCKDHB.
Links 2-Methyl-1-hydroxybutyl-ThPP + Enzyme N6-(lipoyl)lysine and Thiamin diphosphate + [Dihydrolipoyllysine-residue (2-methylpropanoyl)transferase] S-(2-methylbutanoyl)dihydrolipoyllysine. 2-Methyl-1-hydroxybutyl-ThPP + Enzyme N6-(lipoyl)lysine <=> [Dihydrolipoyllysine-residue (2-methylpropanoyl)transferase] S-(2-methylbutanoyl)dihydrolipoyllysine + Thiamin diphosphate (R07604, EC 1.2.4.4). Catalysed by 2-oxoisovalerate dehydrogenase E1 component subunit beta: BCKDHB.
Thiamin diphosphate + 2-Oxoadipate => 4-Carboxy-1-hydroxybutyryl-ThPP. 2-Oxoadipate + Thiamin diphosphate <=> 4-Carboxy-1-hydroxybutyryl-ThPP + CO2 (R13166, EC 1.2.4.-). Catalysed by 2-oxoadipate dehydrogenase E1 component: DHTKD1 (104517498).
4-Carboxy-1-hydroxybutyryl-ThPP + Enzyme N6-(lipoyl)lysine <=> [Dihydrolipoyllysine-residue succinyltransferase] S-glutaryldihydrolipoyllysine + Thiamin diphosphate (R13167, EC 1.2.4.-). Catalysed by 2-oxoadipate dehydrogenase E1 component: DHTKD1.
[Dihydrolipoyllysine-residue succinyltransferase] S-glutaryldihydrolipoyllysine => Enzyme N6-(dihydrolipoyl)lysine + Glutaryl-CoA. Glutaryl-CoA + Enzyme N6-(dihydrolipoyl)lysine <=> CoA + [Dihydrolipoyllysine-residue succinyltransferase] S-glutaryldihydrolipoyllysine (R02571, EC 2.3.1.61). Catalysed by 2-oxoglutarate dehydrogenase E2 component (dihydrolipoamide succinyltransferase): DLST (104524154).
[Dihydrolipoyllysine-residue succinyltransferase] S-succinyldihydrolipoyllysine => Succinyl-CoA + Enzyme N6-(dihydrolipoyl)lysine. Succinyl-CoA + Enzyme N6-(dihydrolipoyl)lysine <=> CoA + [Dihydrolipoyllysine-residue succinyltransferase] S-succinyldihydrolipoyllysine (R02570, EC 2.3.1.61). Catalysed by 2-oxoglutarate dehydrogenase E2 component (dihydrolipoamide succinyltransferase): DLST.
Lipoyl-AMP => Enzyme N6-(lipoyl)lysine. Lipoyl-AMP + Lipoyl-carrier protein E2 <=> Enzyme N6-(lipoyl)lysine + AMP (R12450). Catalysed by lipoyltransferase 1: LIPT1.

Name of this pathway: Lipoic acid metabolism - Antrostomus carolinensis (chuck-will's-widow)
KEGG pathway acar00785
Class: Metabolism > Metabolism of cofactors and vitamins

[Modules complete in this genome]
Pyruvate oxidation, pyruvate => acetyl-CoA (M00307)
